Tetrahydrofolate biosynthesis in Nocardioides szechwanensis

Class: Cofactor biosynthesis. Proteins placed by automatic annotation (unreviewed entries).

Sub-pathway: 2-amino-4-hydroxy-6-hydroxymethyl-7,8-dihydropteridine diphosphate from 7,8-dihydroneopterin triphosphate
Step 3 of 4: dihydroneopterin aldolase (EC 4.1.2.25). Genes: SAMN05192576_2315 (A0A1H0C3Y9)
  7,8-dihydroneopterin = 6-hydroxymethyl-7,8-dihydropterin + glycolaldehyde [RHEA:10540]
Step 4 of 4: 2-amino-4-hydroxy-6-hydroxymethyldihydropteridine diphosphokinase (EC 2.7.6.3). Genes: SAMN05192576_2314 (A0A1H0C3U5)
  6-hydroxymethyl-7,8-dihydropterin + ATP = (7,8-dihydropterin-6-yl)methyl diphosphate + AMP + H(+) [RHEA:11412]

Sub-pathway: 5,6,7,8-tetrahydrofolate from 7,8-dihydrofolate
Step 1 of 1: dihydrofolate reductase (EC 1.5.1.3). Genes: SAMN05192576_3477 (A0A1H0H6A9)
  (6S)-5,6,7,8-tetrahydrofolate + NADP(+) = 7,8-dihydrofolate + NADPH + H(+) [RHEA:15009]

Not placed at a step:
Other members. Genes: SAMN05192576_2169 (A0A1H0BLK2)
